EMBL GEMs Leptospira meyeri serovar Hardjo str Went 5: Fatty Acid Metabolism
Organism: Leptospira meyeri serovar Hardjo str Went 5
5 reactions and 2 genes.
The model file names no subsystems; reactions are grouped by the subsystem or pathway that their identifiers have in BiGG, VMH, KEGG or MetaCyc, so a group may be only a fragment of its pathway.

1. Palmitoyl CoA desaturase  n C160CoA   n C161CoA (DESAT16), EC 1.14.19.1
   H+ + NADPH + O2 + Palmitoyl-CoA (n-C16:0CoA) => 2 H2O + Hexadecenoyl-CoA (n-C16:1CoA) + NADP+  (cytosol)
   Genes: CLV96_RS13735 or CLV96_RS12875

2. Stearoyl CoA desaturase  n C180CoA   n C181CoA (DESAT18), EC 1.14.19.1
   H+ + NADPH + O2 + Stearoyl-CoA (n-C18:0CoA) => 2 H2O + NADP+ + Octadecenoyl-CoA (n-C18:1CoA)  (cytosol)
   Genes: CLV96_RS13735

3. PLIPA1E160, EC 3.1.1.32
   H2O + Phosphatidylethanolamine (dihexadecanoyl, n-C16:0) => 2-Acyl-sn-glycero-3-phosphoethanolamine (n-C16:0) + H+ + Hexadecanoate (n-C16:0)  (cytosol)

4. PLIPA1E180, EC 3.1.1.32
   H2O + Phosphatidylethanolamine (dioctadecanoyl, n-C18:0) => 2-Acyl-sn-glycero-3-phosphoethanolamine (n-C18:0) + H+ + Octadecanoate (n-C18:0)  (cytosol)

5. FAS200
   3 H+ + Malonyl-CoA + 2 NADPH + Octadecanoate (n-C18:0) => CO2 + CoA + H2O + 2 NADP+ + Arachidic acid  (cytosol)